Coenzyme metabolism > prenylquinone biosynthesis > 4-hydroxybenzoate biosynthesis > p-coumarate:CoA ligase (4CL)
Salvia bowleyana, MapMan bin assignment (PLAZA 5.0)

Identifier: 7.8.1.1
Parent bin: Coenzyme metabolism > prenylquinone biosynthesis > 4-hydroxybenzoate biosynthesis

Genes assigned to this bin (4):
SalBow7G0186, SalBow6G5384, SalBow6G4577, SalBow1G2391
